Glyoxylate and dicarboxylate metabolism in Bacillus wakoensis JCM 9140
Subsystem of EMBL GEMs Bacillus wakoensis JCM 9140, a genome-scale metabolic model of Bacillus wakoensis JCM 9140. It holds 3 reactions and 4 genes.
The model file names no subsystems; reactions are grouped by the subsystem or pathway that their identifiers have in BiGG, VMH, KEGG or MetaCyc, so a group may be only a fragment of its pathway.

reaction | equation | compartment | EC | gene rule | PMID
Glycolate oxidase | Glycolate + O2 => Glyoxylate + Hydrogen peroxide | cytosol | 1.1.3.15 | WP_034747783.1 | -
Glyoxylate oxidase | Glyoxylate + H2O + Nicotinamide adenine dinucleotide => 2 H+ + Nicotinamide adenine dinucleotide - reduced + Oxalate | cytosol | - | WP_034746456.1 or WP_034751264.1 | -
Glycine oxidase | Glycine + H2O + O2 => Glyoxylate + Hydrogen peroxide + Ammonium | cytosol | 1.4.3.19, 1.4.3.3 | WP_034742284.1 | -